# Non-homologous end-joining - Dermatophagoides pteronyssinus (European house dust mite)
KEGG pathway dpte03450
Organism: Dermatophagoides pteronyssinus (European house dust mite) (Eukaryotes > Animals > other Arthropods > Chelicerates)
Projected from a reference pathway through KEGG orthologs, so not all of it need apply to this organism.
Class: Genetic Information Processing > Replication and repair

Nonhomologous end joining (NHEJ) eliminates DNA double-strand breaks (DSBs) by direct ligation. NHEJ involves binding of the KU heterodimer to double-stranded DNA ends, recruitment of DNA-PKcs (MRX complex in yeast), processing of ends, and recruitment of the DNA ligase IV (LIG4)-XRCC4 complex, which brings about ligation. A recent study shows that bacteria accomplish NHEJ using just two proteins (Ku and DNA ligase), whereas eukaryotes require many factors. NHEJ repairs DSBs at all stages of the cell cycle, bringing about the ligation of two DNA DSBs without the need for sequence homology, and so is error-prone.

Genes:
- mre11 (113798545): double-strand break repair protein MRE11-like [K10865]
- 113799040: elongation of fatty acids protein 1-like [K10865]
- 113795345: flap endonuclease 1-A-like [K04799; EC 3.1.-.-]
- 113796116: flap endonuclease 1-A-like [K04799; EC 3.1.-.-]
- Fen1 (113798498): flap endonuclease 1-like [K04799; EC 3.1.-.-]
